Photosynthesis - antenna proteins - Chlorella variabilis
KEGG pathway cvr00196
Organism: Chlorella variabilis (Eukaryotes > Plants > Green algae > Trebouxiophyceae)
Derived from the reference map by orthology, which does not show that the pathway is active here.
Class: Metabolism > Energy metabolism

The chlorophyll-binding subunits of photosystems I and II are internal antenna light-harvesting proteins of oxygenic photosynthesis. The antenna proteins that exist in phycobilisomes in cyanobacteria and light-harvesting chlorophyll protein complexes in green plants act as peripheral antenna systems, enabling more efficient absorption of light energy.

## Genes
- CHLNCDRAFT_35848: hypothetical protein [K08907]
- CHLNCDRAFT_134943: hypothetical protein [K08908]
- CHLNCDRAFT_36644: hypothetical protein [K08909]
- CHLNCDRAFT_29899: hypothetical protein [K08910]
- CHLNCDRAFT_32710: hypothetical protein [K08910]
- CHLNCDRAFT_50418: hypothetical protein [K08910]
- CHLNCDRAFT_59626: hypothetical protein [K08910]
- CHLNCDRAFT_24450: hypothetical protein [K08911]
- CHLNCDRAFT_137219: hypothetical protein [K08912]
- CHLNCDRAFT_59709: hypothetical protein [K08912]
- CHLNCDRAFT_59790: hypothetical protein [K08912]
- CHLNCDRAFT_32733: hypothetical protein [K08913]
- CHLNCDRAFT_56227: hypothetical protein [K08913]
- CHLNCDRAFT_59584: hypothetical protein [K08913]
- CHLNCDRAFT_56266: hypothetical protein [K08915]
- CHLNCDRAFT_35818: hypothetical protein [K08916]
- CHLNCDRAFT_34387: hypothetical protein [K14172]
